A KEGG organism pathway
Organism: Finegoldia magna (Prokaryotes > Bacteria > other Bacillota > Finegoldia)
Projected from a reference pathway through KEGG orthologs, so not all of it need apply to this organism.

[Reactions]
- Enzyme N6-(dihydrolipoyl)lysine => Enzyme N6-(lipoyl)lysine. Enzyme N6-(dihydrolipoyl)lysine + NAD+ <=> Enzyme N6-(lipoyl)lysine + NADH + H+ (R07618, EC 1.8.1.4). Catalysed by dihydrolipoyl dehydrogenase: FMG_0466.
- 4-Trimethylammoniobutanal => 4-Trimethylammoniobutanoate. 4-Trimethylammoniobutanal + NAD+ + H2O <=> 4-Trimethylammoniobutanoate + NADH + H+ (R03283, EC 1.2.1.3). Catalysed by aldehyde dehydrogenase (NAD+): FMG_1327.

This pathway is Lysine degradation - Finegoldia magna.
KEGG pathway fma00310
Class: Metabolism > Amino acid metabolism
